One subsystem of AGORA2 Citrobacter freundii FDAARGOS 61, a genome-scale metabolic model of Citrobacter freundii FDAARGOS 61, version 2.01: 23 reactions and 16 genes.

1. Amylomaltase (maltotriose), EC 2.4.1.25
   Maltose + maltotriose => D-glucose + Maltotetraose  (cytosol)
   Genes: Citrobacter_freundii_FDAARGOS_61__.RAST.CDS.1385

2. beta-glucosidase (methyl-alpha-D-glucoside), EC 3.2.1.21
   H2O + alpha-Methyl-D-glucoside <=> D-glucose + methanol  (cytosol)
   Genes: Citrobacter_freundii_FDAARGOS_61__.RAST.CDS.1107

3. beta-glucosidase, EC 3.2.1.21
   H2O + beta-Methylglucoside <=> D-glucose + methanol  (cytosol)
   Genes: Citrobacter_freundii_FDAARGOS_61__.RAST.CDS.1107

4. Maltose phosphorylase, EC 2.4.1.8
   Maltose + phosphate <=> beta D-Glucose 1-phosphate + D-glucose  (cytosol)
   Genes: Citrobacter_freundii_FDAARGOS_61__.RAST.CDS.3379 and Citrobacter_freundii_FDAARGOS_61__.RAST.CDS.3379

5. alpha,alpha-Trehalose:orthophosphate beta-D-glucosyltransferase, EC 2.4.1.64
   phosphate + Trehalose <=> beta D-Glucose 1-phosphate + D-glucose  (cytosol)
   Genes: Citrobacter_freundii_FDAARGOS_61__.RAST.CDS.3379 and Citrobacter_freundii_FDAARGOS_61__.RAST.CDS.3379

6. Amylomaltase (maltotetraose), EC 2.4.1.25
   Maltose + Maltotetraose => D-glucose + maltopentaose  (cytosol)
   Genes: Citrobacter_freundii_FDAARGOS_61__.RAST.CDS.1385

7. Amylomaltase (maltopentaose), EC 2.4.1.25
   Maltose + maltopentaose => D-glucose + Maltohexaose  (cytosol)
   Genes: Citrobacter_freundii_FDAARGOS_61__.RAST.CDS.1385

8. Amylomaltase (maltohexaose), EC 2.4.1.25
   Maltose + Maltohexaose => D-glucose + maltoheptaose  (cytosol)
   Genes: Citrobacter_freundii_FDAARGOS_61__.RAST.CDS.1385

9. Maltodextrin phosphorylase (maltoheptaose), EC 2.4.1.1
   maltoheptaose + phosphate <=> D-Glucose 1-phosphate + Maltohexaose  (cytosol)
   Genes: Citrobacter_freundii_FDAARGOS_61__.RAST.CDS.1384

10. Maltodextrin phosphorylase (maltopentaose), EC 2.4.1.1
   maltopentaose + phosphate <=> D-Glucose 1-phosphate + Maltotetraose  (cytosol)
   Genes: Citrobacter_freundii_FDAARGOS_61__.RAST.CDS.1384

11. Maltodextrin phosphorylase (maltohexaose), EC 2.4.1.1
   Maltohexaose + phosphate <=> D-Glucose 1-phosphate + maltopentaose  (cytosol)
   Genes: Citrobacter_freundii_FDAARGOS_61__.RAST.CDS.1384

12. 1,4-beta-D-Glucan glucohydrolase, EC 3.2.1.21
   cellobiose + H2O => 2 D-glucose  (cytosol)
   Genes: Citrobacter_freundii_FDAARGOS_61__.RAST.CDS.1107

13. beta-fructofuranosidase, EC 3.2.1.26
   H2O + Sucrose 6-phosphate => D-Fructose + D-Glucose 6-phosphate  (cytosol)
   Genes: Citrobacter_freundii_FDAARGOS_61__.RAST.CDS.3247

14. alpha,alpha-trehalose-phosphate synthase (UDP-forming), EC 2.4.1.15
   D-Glucose 6-phosphate + UDPglucose => H+ + alpha,alpha-Trehalose 6-phosphate + UDP  (cytosol)
   Genes: Citrobacter_freundii_FDAARGOS_61__.RAST.CDS.3080

15. trehalose-6-phosphate hydrolase, EC 3.2.1.93
   H2O + alpha,alpha-Trehalose 6-phosphate => D-Glucose 6-phosphate + D-glucose  (cytosol)
   Genes: Citrobacter_freundii_FDAARGOS_61__.RAST.CDS.432

16. trehalose-phosphatase, EC 3.1.3.12
   H2O + alpha,alpha-Trehalose 6-phosphate => phosphate + Trehalose  (cytosol)
   Genes: Citrobacter_freundii_FDAARGOS_61__.RAST.CDS.3079

17. Alpha, Alpha-Trehalase, EC 3.2.1.28
   H2O + Trehalose => 2 D-glucose  (cytosol)
   Genes: Citrobacter_freundii_FDAARGOS_61__.RAST.CDS.3220 or Citrobacter_freundii_FDAARGOS_61__.RAST.CDS.1289

18. glycogen synthase (ADPGlc), EC 2.4.1.21
   ADP alpha-D-glucoside(2-) => ADP + Glycogen + H+  (cytosol)
   Genes: Citrobacter_freundii_FDAARGOS_61__.RAST.CDS.1377

19. glycogen phosphorylase
   Glycogen + phosphate => D-Glucose 1-phosphate  (cytosol)
   Genes: Citrobacter_freundii_FDAARGOS_61__.RAST.CDS.1384 or (Citrobacter_freundii_FDAARGOS_61__.RAST.CDS.1378 or Citrobacter_freundii_FDAARGOS_61__.RAST.CDS.4328)

20. Alpha-Glucosidase, EC 3.2.1.20
   H2O + Maltose => 2 D-glucose  (cytosol)
   Genes: Citrobacter_freundii_FDAARGOS_61__.RAST.CDS.4807

21. maltose-6-phosphate hydrolase, EC 3.2.1.122
   H2O + Maltose 6-phosphate => D-Glucose 6-phosphate + D-glucose  (cytosol)

22. maltose O-acetyltransferase, EC 2.3.1.79
   Acetyl-CoA + Maltose <=> Acetyl-maltose + CoA  (cytosol)
   Genes: Citrobacter_freundii_FDAARGOS_61__.RAST.CDS.4735

23. UDPglucose Pyrophosphohydrolase, EC 3.6.1.45, 3.6.1.8, 3.6.1.9
   H2O + UDPglucose => D-Glucose 1-phosphate + 2 H+ + UMP  (cytosol)
   Genes: Citrobacter_freundii_FDAARGOS_61__.RAST.CDS.4712

Subsystem: Starch and sucrose metabolism